# RNA biosynthesis > RNA polymerase II-dependent transcription > transcription initiation > TATA box-binding protein (TBP) regulation > TBP-associated factor (MOT1)

Organism: Lupinus albus
Source: MapMan bin assignment (PLAZA 5.0)

Genes assigned to this bin (1):
- Lalb_Chr01g0000141

Identifier: 15.3.3.6.2
Parent bin: RNA biosynthesis > RNA polymerase II-dependent transcription > transcription initiation > TATA box-binding protein (TBP) regulation
